Alpha-ribazole biosynthesis in Caulobacter endophyticus

Class: Nucleoside biosynthesis. Proteins placed by automatic annotation (unreviewed entries).

Sub-pathway: alpha-ribazole from 5,6-dimethylbenzimidazole
Step 1 of 2: nicotinate-nucleotide--dimethylbenzimidazole phosphoribosyltransferase (EC 2.4.2.21). Genes: cobT (DDF67_17730, A0A2T9JP84)
  5,6-dimethylbenzimidazole + nicotinate beta-D-ribonucleotide = alpha-ribazole 5'-phosphate + nicotinate + H(+) [RHEA:11196]
